Siroheme biosynthesis in Desulfitobacterium chlororespirans DSM 11544

Class: Porphyrin-containing compound metabolism. Proteins placed by automatic annotation (unreviewed entries).

Sub-pathway: sirohydrochlorin from precorrin-2
Step 1 of 1: precorrin-2 dehydrogenase (EC 1.3.1.76). Genes: SAMN02745215_02936 (A0A1M7U439)
  precorrin-2 + NAD(+) = sirohydrochlorin + NADH + 2 H(+) [RHEA:15613]
